Organism: Orchesella cincta. Proteins placed by automatic annotation (unreviewed entries).

Sub-pathway: S-methyl-5-thio-alpha-D-ribose 1-phosphate from S-methyl-5'-thioadenosine (phosphorylase route)
Step 1 of 1: S-methyl-5'-thioadenosine phosphorylase (EC 2.4.2.28). Genes: Ocin01_15676 (A0A1D2MDR4)
  S-methyl-5'-thioadenosine + phosphate = 5-(methylsulfanyl)-alpha-D-ribose 1-phosphate + adenine [RHEA:11852]

Sub-pathway: L-methionine from S-methyl-5-thio-alpha-D-ribose 1-phosphate
Step 1 of 6: S-methyl-5-thioribose-1-phosphate isomerase (EC 5.3.1.23). Genes: Ocin01_09685 (A0A1D2MVC8)
  5-(methylsulfanyl)-alpha-D-ribose 1-phosphate = 5-(methylsulfanyl)-D-ribulose 1-phosphate [RHEA:19989]
Step 2 of 6: methylthioribulose 1-phosphate dehydratase (EC 4.2.1.109). Genes: Ocin01_02851 (A0A1D2NFV9)
  5-(methylsulfanyl)-D-ribulose 1-phosphate = 5-methylsulfanyl-2,3-dioxopentyl phosphate + H2O [RHEA:15549]
Step 3 of 6: acireductone synthase (EC 3.1.3.77). Genes: Ocin01_03965 (A0A1D2NCI3)
  5-methylsulfanyl-2,3-dioxopentyl phosphate + H2O = 1,2-dihydroxy-5-(methylsulfanyl)pent-1-en-3-one + phosphate [RHEA:21700]
Step 5 of 6: acireductone dioxygenase (Ni(2+)-requiring) (EC 1.13.11.53); acireductone dioxygenase (Fe(2+)-requiring) (EC 1.13.11.54). Genes: Ocin01_02799 (A0A1D2NF49)
  1,2-dihydroxy-5-(methylsulfanyl)pent-1-en-3-one + O2 = 3-(methylsulfanyl)propanoate + CO + formate + 2 H(+) [RHEA:14161]
  1,2-dihydroxy-5-(methylsulfanyl)pent-1-en-3-one + O2 = 4-methylsulfanyl-2-oxobutanoate + formate + 2 H(+) [RHEA:24504]

Pathway: L-methionine biosynthesis via salvage pathway (amino-acid biosynthesis) in Orchesella cincta.
